Bacterial secretion system - Spiroplasma sp. NBRC 100390
KEGG pathway sprn03070
Organism: Spiroplasma sp. NBRC 100390 (Prokaryotes > Bacteria > Mycoplasmatota > Spiroplasma)
The steps and any description are KEGG's general ones. This genome's genes are matched to them by orthology.
Class: Environmental Information Processing > Membrane transport

Gram-negative bacteria secrete a wide range of proteins whose functions include biogenesis of organelles, such as pilli and flagella, nutrient acquisition, virulence, and efflux of drugs and other toxins. Six distinct secretion systems have been shown to mediate protein export through the inner and outer membranes of Gram-negative bacteria. These pathways are highly conserved throughout the Gram-negative bacterial species. In Gram-positive bacteria, secreted proteins are commonly translocated across the single membrane by the Sec pathway or the two-arginine (Tat) pathway.

## Genes
- secDF (S100390_v1c06010): bifunctional preprotein translocase subunit SecD/SecF [K12257]
- secG (S100390_v1c00910): preprotein translocase subunit SecG [K03075]
- secY (S100390_v1c02240): preprotein translocase subunit SecY [K03076]
- yidC (S100390_v1c10410): inner membrane protein translocase component YidC [K03217]
- secA (S100390_v1c01290): preprotein translocase subunit SecA [K03070; EC 7.4.2.8]
- ftsY (S100390_v1c00960): signal recognition particle-docking protein FtsY [K03110]
- ffh (S100390_v1c03300): signal recognition particle protein [K03106; EC 3.6.5.4]
